Organism: Amazona guildingii. Proteins placed by automatic annotation (unreviewed entries).

Member: dihydropyrimidine dehydrogenase (NADP(+)) (EC 1.3.1.2). Genes: Dpyd (AMAGUI_R03939, A0A7L0LXI6)
  5,6-dihydrouracil + NADP(+) = uracil + NADPH + H(+) [RHEA:18093]
  5,6-dihydrothymine + NADP(+) = thymine + NADPH + H(+) [RHEA:58284]

Pathway: beta-alanine biosynthesis (amino-acid biosynthesis) in Amazona guildingii.
